Pathway: DNA replication - Gemmata massiliana
KEGG pathway gms03030
Organism: Gemmata massiliana (Prokaryotes > Bacteria > Planctomycetota > Gemmata)
The steps and any description are KEGG's general ones. This genome's genes are matched to them by orthology.
Class: Genetic Information Processing > Replication and repair

A complex network of interacting proteins and enzymes is required for DNA replication. Generally, DNA replication follows a multistep enzymatic pathway. At the DNA replication fork, a DNA helicase (DnaB or MCM complex) precedes the DNA synthetic machinery and unwinds the duplex parental DNA in cooperation with the SSB or RPA. On the leading strand, replication occurs continuously in a 5 to 3 direction, whereas on the lagging strand, DNA replication occurs discontinuously by synthesis and joining of short Okazaki fragments. In prokaryotes, the leading strand replication apparatus consists of a DNA polymerase (pol III core), a sliding clamp (beta), and a clamp loader (gamma delta complex). The DNA primase (DnaG) is needed to form RNA primers. Normally, during replication of the lagging-strand DNA template, an RNA primer is removed either by an RNase H or by the 5 to 3 exonuclease activity of DNA pol I, and the DNA ligase joins the Okazaki fragments. In eukaryotes, three DNA polymerases (alpha, delta, and epsilon) have been identified. DNA primase forms a permanent complex with DNA polymerase alpha. PCNA and RFC function as a clamp and a clamp loader. FEN 1 and RNase H1 remove the RNA from the Okazaki fragments and DNA ligase I joins the DNA.

Genes
- SOIL9_06100: exonuclease : Exonuclease OS=Acaryochloris marina (strain MBIC 11017) GN=AM1_2401 PE=4 SV=1: RNase_T [K02342; EC 2.7.7.7]
- SOIL9_64040: dna polymerase iii subunit alpha : DNA-directed DNA polymerase OS=Rhodopirellula baltica (strain SH1) GN=dnaE PE=4 SV=1: PHP: DNA_pol3_alpha: HHH_6: tRNA_anti-codon [K02337; EC 2.7.7.7]
- SOIL9_28290: dna polymerase iii subunit gamma tau : DNA polymerase III gamma and tau subunits OS=Blastopirellula marina DSM 3645 GN=DSM3645_28667 PE=4 SV=1: DNA_pol3_delta2: DNA_pol3_gamma3 [K02343; EC 2.7.7.7]
- SOIL9_17600: dna polymerase iii subunit delta : DNA polymerase III, delta'' subunit OS=Singulisphaera acidiphila (strain ATCC BAA-1392 / DSM 18658 / VKM B-2454 / MOB10) GN=Sinac_4806 PE=4 SV=1: DNA_pol3_delta2 [K02341; EC 2.7.7.7]
- SOIL9_47050: dna polymerase iii subunit delta : DNA polymerase III, delta subunit OS=Singulisphaera acidiphila (strain ATCC BAA-1392 / DSM 18658 / VKM B-2454 / MOB10) GN=Sinac_2977 PE=4 SV=1: DNA_pol3_delta [K02340; EC 2.7.7.7]
- SOIL9_70130: dna polymerase iii subunit beta : DNA polymerase III subunit beta OS=Rhodopirellula baltica SWK14 GN=RBSWK_02256 PE=4 SV=1: DNA_pol3_beta: DNA_pol3_beta_2: DNA_pol3_beta_3 [K02338; EC 2.7.7.7]
- SOIL9_36090: replicative dna helicase : Replicative DNA helicase OS=Thermanaerovibrio velox DSM 12556 GN=TheveDRAFT_1143 PE=4 SV=1: DnaB: DnaB_C [K02314; EC 5.6.2.3]
- SOIL9_40730: replicative dna helicase : Replicative DNA helicase OS=Rhodopirellula europaea 6C GN=RE6C_00217 PE=4 SV=1: DnaB: DnaB_C [K02314; EC 5.6.2.3]
- SOIL9_49610: replicative dna helicase : Probable replicative DNA helicase OS=Rhodopirellula baltica (strain SH1) GN=dnaB PE=4 SV=1: DnaB_C [K02314; EC 5.6.2.3]
- SOIL9_55530: replicative dna helicase : Replicative DNA helicase OS=Singulisphaera acidiphila (strain ATCC BAA-1392 / DSM 18658 / VKM B-2454 / MOB10) GN=Sinac_0836 PE=4 SV=1: DnaB: DnaB_C [K02314; EC 5.6.2.3]
- SOIL9_58610: replicative dna helicase : Replicative DNA helicase OS=Singulisphaera acidiphila (strain ATCC BAA-1392 / DSM 18658 / VKM B-2454 / MOB10) GN=Sinac_0836 PE=4 SV=1: DnaB: DnaB_C [K02314; EC 5.6.2.3]
- SOIL9_03960: dna primase : DNA primase OS=Planctomyces limnophilus (strain ATCC 43296 / DSM 3776 / IFAM 1008 / 290) GN=Plim_0213 PE=3 SV=1: zf-CHC2: Toprim_N: Toprim_4 [K02316; EC 2.7.7.101]
- SOIL9_64920: single-stranded dna-binding protein : Single-stranded DNA-binding protein OS=Phycisphaera mikurensis (strain NBRC 102666 / KCTC 22515 / FYK2301M01) GN=ssb PE=4 SV=1: SSB [K03111]
- SOIL9_00270: ribonuclease h : Ribonuclease HI OS=Thermoproteus tenax (strain ATCC 35583 / NBRC 100435 / JCM 9277 / Kra 1) GN=rnhA PE=4 SV=1: RVT_3 [K03469; EC 3.1.26.4]
- SOIL9_25960: ribonuclease h : Ribonuclease H OS=Pseudonocardia dioxanivorans (strain ATCC 55486 / DSM 44775 / JCM 13855 / CB1190) GN=Psed_2488 PE=4 SV=1: RNase_H [K03469; EC 3.1.26.4]
- SOIL9_77480: ribonuclease h : Ribonuclease HI OS=Thermoproteus tenax (strain ATCC 35583 / NBRC 100435 / JCM 9277 / Kra 1) GN=rnhA PE=4 SV=1: RVT_3 [K03469; EC 3.1.26.4]
- unnamed protein product (SOIL9_80170): BLAST_uniprot: no_hits [K03469; EC 3.1.26.4]
- SOIL9_21510: dna polymerase i : DNA polymerase I OS=Pirellula staleyi (strain ATCC 27377 / DSM 6068 / ICPB 4128) GN=Psta_3785 PE=3 SV=1: 5_3_exonuc_N: 5_3_exonuc: DNA_pol_A_exo1: DNA_pol_A [K02335; EC 2.7.7.7]
- SOIL9_72640: nad-dependent dna ligase : DNA ligase OS=uncultured bacterium GN=ligA PE=3 SV=1: DNA_ligase_aden: DNA_ligase_OB: HHH_2: BRCT [K01972; EC 6.5.1.2]
